Regulon: evm.TU.supercontig_7.253 targets
Species: Carica papaya
Database: PlantRegMap
Method: promoter motif matches that lie in conserved elements or pass the FunTFBS conservation filter

Targets with a functional binding site (FunTFBS) (7):
evm.TU.supercontig_1.211, evm.TU.supercontig_505.4, evm.TU.supercontig_58.75, evm.TU.supercontig_58.76, evm.TU.supercontig_67.23, evm.TU.supercontig_96.27, gevm.TU.contig_28241.1

Targets with a motif in a conserved element (42):
evm.TU.supercontig_14.146, evm.TU.supercontig_19.224, evm.TU.supercontig_1.320, evm.TU.supercontig_248.8, evm.TU.supercontig_6.55, evm.TU.supercontig_181.10, evm.TU.supercontig_39.120, evm.TU.supercontig_7.107, evm.TU.supercontig_192.14, evm.TU.supercontig_48.220, evm.TU.supercontig_754.5, evm.TU.supercontig_71.52, evm.TU.supercontig_146.32, evm.TU.supercontig_19.23, evm.TU.supercontig_1.129, evm.TU.supercontig_9.241, evm.TU.supercontig_80.4, evm.TU.supercontig_233.17, evm.TU.supercontig_24.42, evm.TU.supercontig_81.133, evm.TU.supercontig_83.11, evm.TU.supercontig_17.15, evm.TU.supercontig_16.180, evm.TU.supercontig_9.240, evm.TU.supercontig_244.1,
evm.TU.supercontig_150.17, evm.TU.supercontig_103.78, evm.TU.supercontig_63.15, evm.TU.supercontig_153.19, evm.TU.supercontig_546.2, evm.TU.supercontig_661.2, evm.TU.supercontig_23.28, evm.TU.supercontig_109.24, evm.TU.supercontig_186.8, evm.TU.supercontig_160.20, evm.TU.supercontig_121.19, gevm.TU.contig_27218.3, evm.TU.supercontig_26.11, evm.TU.supercontig_12.303, evm.TU.supercontig_5.65, evm.TU.supercontig_26.122, evm.TU.supercontig_14.81
